4-amino-2-methyl-5-diphosphomethylpyrimidine biosynthesis

Organism: Nelumbo nucifera
Source: SacredlotusCyc enzyme list, placed on PMN pathways by enzyme name (computationally predicted pathway/genome database)

Steps:
1. S-adenosyl-L-methionine + 5-amino-1-(5-phospho-β-D-ribosyl)imidazole => 4-amino-2-methyl-5-(phosphooxymethyl)pyrimidine + 5'-deoxyadenosine + L-methionine + formate + carbon monoxide + 3 H+ (EC 4.1.99.17; PYRIMSYN1-RXN)
   enzyme: phosphomethylpyrimidine synthase, encoded by LOC104601214
2. 4-amino-2-methyl-5-(phosphooxymethyl)pyrimidine + ATP => 4-amino-2-methyl-5-(diphosphooxymethyl)pyrimidine + ADP (EC 2.7.4.7; PYRIMSYN3-RXN)
   enzyme: phosphomethylpyrimidine kinase, encoded by LOC104589634

Genes (2): LOC104601214, LOC104589634

Identifier: PWY-6890
Synonyms: HMP-PP biosynthesis
Pathway class: 4-amino-2-methyl-5-diphosphomethylpyrimidine biosynthesis
Part of: superpathway of thiamine diphosphate biosynthesis III (eukaryotes)
Linked pathways: 5-amino-1-(5-phospho-β-D-ribosyl)imidazole -> 5-Aminoimidazole Ribonucleotide Biosynthesis; 4-amino-2-methyl-5-(diphosphooxymethyl)pyrimidine -> thiamine diphosphate biosynthesis I (E. coli); 5-amino-1-(5-phospho-β-D-ribosyl)imidazole -> 5-aminoimidazole ribonucleotide biosynthesis I -> 5-aminoimidazole ribonucleotide biosynthesis II; 4-amino-2-methyl-5-(diphosphooxymethyl)pyrimidine -> thiamine diphosphate biosynthesis I (E. coli)
Evidence in the reference record: experimental

Summary (from the reference record of this pathway):
General Background Thiamin diphosphate, also known as vitamin B1, is known to play a fundamental role in energy metabolism. It is an essential cofactor for a variety of enzymes such as transketolase, pyruvate dehydrogenase, pyruvate decarboxylase, and α-ketoglutarate dehydrogenase [PMID 15326535]. Its discovery followed from the original early research on the anti-beriberi factor found in rice bran. Beriberi, a neurological disease, was particularly prevalent in Asia, where the refining of rice resulted in the removal of the thiamin-containing husk. Thiamin is synthesized de novo by microorganisms, plants and some lower eukaryotes (e.g. Plasmodium), but not by higher eukaryotes, which must obtain it through their diet. Thiamin biosynthesis is composed of the separate formation of the pyrimidine and thiazole moieties, which are subsequently coupled to form thiamine phosphate (see for example thiamine diphosphate biosynthesis II (Bacillus)). About This Pathway This pathway describes the synthesis of the pyrimidine moiety of thiamin. Starting with 5-amino-1-(5-phospho-β-D-ribosyl)imidazole, an intermdiate in purine biosynthesis, two enzymatic steps, catalyzed by ThiC and ThiD, produce 4-amino-2-methyl-5-(diphosphomethyl)pyrimidine. The first reaction is one of the most complicated rearrangement reactions known. The ThiC enzyme belongs to the radical SAM family, all members of which utilize S-adenosyl-L-methionine (SAM) to generate an 5'-deoxyadenosyl radical that in turn serves as an oxidant for a wide variety of enzymatic reactions [PMID 18953358]. The first stage of catalysis is the reduction of SAM to produce L-methionine and a 5-deoxyadenosyl radical, which is generated at the active site. The radical reacts directly with the substrate to catalyze a complex rearrangement reaction that includes two iterative hydrogen atom abstractions (which necessitates the regeneration of the radical following the first abstraction). C1' and C3' of the substrate, which are not inorporated into the product, are converted to formate and carbon monoxide, respectively [PMID 20886485]. The second enzyme, ThiD, is a simple kinase. It is a bifunctional enzyme, and can also phosphorylate 4-amino-2-methyl-5-pyrimidinemethanol, as a part of a thiamin salvage pathway (see thiamine salvage II) [PMID 14973012].
